Streptomycin biosynthesis in Flavobacterium frigidarium
Subsystem of Flavobacterium_frigidarium_A3_bc50__testmultiplegenomes.RAST.fbamodel (TheMEMOLab/SalmonMicrobialGenomeAtlas_SMGA), a genome-scale metabolic model of Flavobacterium frigidarium. It holds 4 reactions and 6 genes.
The model file names no subsystems; reactions are grouped by the subsystem or pathway that their identifiers have in BiGG, VMH, KEGG or MetaCyc, so a group may be only a fragment of its pathway.

reaction | equation | compartment | EC | gene rule | PMID
dTTP:alpha-D-glucose-1-phosphate thymidylyltransferase | Glucose-1-phosphate + TTP -> PPi + dTDPglucose | cytosol_0 | 2.7.7.24 | Flavobacterium_frigidarium_A3_bc50__testmultiplegenomes.RAST.CDS.1605 or Flavobacterium_frigidarium_A3_bc50__testmultiplegenomes.RAST.CDS.118 or Flavobacterium_frigidarium_A3_bc50__testmultiplegenomes.RAST.CDS.779 | -
dTDPglucose 4,6-hydro-lyase | dTDPglucose -> H2O + dTDP-4-oxo-6-deoxy-D-glucose | cytosol_0 | 4.2.1.46 | Flavobacterium_frigidarium_A3_bc50__testmultiplegenomes.RAST.CDS.778 | -
dTDP-4-dehydro-6-deoxy-D-glucose 3,5-epimerase | dTDP-4-oxo-6-deoxy-D-glucose <-> dTDP-4-oxo-L-rhamnose | cytosol_0 | 5.1.3.13 | Flavobacterium_frigidarium_A3_bc50__testmultiplegenomes.RAST.CDS.776 | -
dTDP-6-deoxy-L-mannose:NADP+ 4-oxidoreductase | NADP + dTDP-rhamnose <-> NADPH + H+ + dTDP-4-oxo-L-rhamnose | cytosol_0 | 1.1.1.133 | Flavobacterium_frigidarium_A3_bc50__testmultiplegenomes.RAST.CDS.777 | -